Pantothenate and CoA biosynthesis in unclassified Clostridiales 4 (metagenomic species pangenome msp_0966)
Subsystem of Gut microbiome atlas model msp_0966, a genome-scale metabolic model of unclassified Clostridiales 4 (metagenomic species pangenome msp_0966). It holds 12 reactions.
The model file names no subsystems; reactions are grouped by the subsystem or pathway that their identifiers have in BiGG, VMH, KEGG or MetaCyc, so a group may be only a fragment of its pathway.

1. 2-Acetolactate pyruvate-lyase (carboxylating) (rxn00003), EC 2.2.1.6, 4.1.3.18
   2 Pyruvate + H+ -> CO2 + ALCTT  (cytosol)

2. 2,3-Dihydroxy-3-methylbutanoate:NADP+ oxidoreductase (isomerizing) (rxn02186), EC 1.1.1.86
   NADPH + H+ + ALCTT -> NADP + 2,3-Dihydroxy-isovalerate  (cytosol)

3. 2,3-Dihydroxy-3-methylbutanoate hydro-lyase (rxn00898), EC 4.2.1.9
   2,3-Dihydroxy-isovalerate -> H2O + 3-Methyl-2-oxobutanoate  (cytosol)

4. 5,10-Methylenetetrahydrofolate:3-methyl-2-oxobutanoate (rxn00912), EC 2.1.2.11
   H2O + 3-Methyl-2-oxobutanoate + 5-10-Methylenetetrahydrofolate <-> Tetrahydrofolate + 2-Dehydropantoate  (cytosol)

5. (R)-Pantoate:NADP+ 2-oxidoreductase (rxn01790), EC 1.1.1.169
   NADPH + H+ + 2-Dehydropantoate -> NADP + Pantoate  (cytosol)

6. ATP:pantothenate 4'-phosphotransferase (rxn02128), EC 2.7.1.33, 2.7.1.34
   ATP + Pantetheine -> ADP + Phosphopantetheine  (cytosol)

7. ATP:pantetheine-4'-phosphate adenylyltransferase (rxn02175), EC 2.7.7.3
   ATP + Phosphopantetheine <-> PPi + Dephospho-CoA  (cytosol)

8. ATP:dephospho-CoA 3'-phosphotransferase (rxn00100), EC 2.7.1.24
   ATP + Dephospho-CoA -> ADP + CoA  (cytosol)

9. ATP:pantothenate 4'-phosphotransferase (rxn03047), EC 2.7.1.33
   ATP + N-Pantothenoylcysteine <-> ADP + (R)-4'-Phosphopantothenoyl-L-cysteine  (cytosol)

10. N-[(R)-4'-Phosphopantothenoyl]-L-cysteine carboxy-lyase (rxn02341), EC 4.1.1.36
   H+ + (R)-4'-Phosphopantothenoyl-L-cysteine -> CO2 + Phosphopantetheine  (cytosol)

11. CoA:apo-[acyl-carrier-protein] pantetheinephosphotransferase (rxn06023), EC 2.7.8.7
   CoA + apo-ACP -> Adenosine 3-5-bisphosphate + ACP  (cytosol)

12. ATP:pantothenate 4'-phosphotransferase (rxn12510), EC 2.7.1.33
   ATP + PAN -> ADP + 4-phosphopantothenate  (cytosol)